Lipoprotein biosynthesis (diacylglyceryl transfer) in Aquibium oceanicum

Class: Protein modification. Proteins placed by automatic annotation (unreviewed entries).

Member: phosphatidylglycerol--prolipoprotein diacylglyceryl transferase (EC 2.5.1.145). Genes: lgt (BSQ44_18350, A0A1L3SZA8)
  L-cysteinyl-[prolipoprotein] + a 1,2-diacyl-sn-glycero-3-phospho-(1'-sn-glycerol) = an S-1,2-diacyl-sn-glyceryl-L-cysteinyl-[prolipoprotein] + sn-glycerol 1-phosphate + H(+) [RHEA:56712]
